# Ribosome - Granulicella tundricola
KEGG pathway acm03010
Organism: Granulicella tundricola (Prokaryotes > Bacteria > Acidobacteriota > Granulicella)
Projected from a reference pathway through KEGG orthologs, so not all of it need apply to this organism.
Class: Genetic Information Processing > Translation

## Genes
AciX9_2280: RNA binding S1 domain protein [K02945]
AciX9_3615: ribosomal protein S1 [K02945]
AciX9_3057: ribosomal protein S2 [K02967]
AciX9_2949: ribosomal protein S3 [K02982]
AciX9_2928: ribosomal protein S4 [K02986]
AciX9_0412: RNA-binding S4 domain protein [K02986]
AciX9_2938: ribosomal protein S5 [K02988]
AciX9_0322: ribosomal protein S6 [K02990]
AciX9_2959: ribosomal protein S7 [K02992]
AciX9_2941: ribosomal protein S8 [K02994]
AciX9_3056: ribosomal protein S9 [K02996]
AciX9_2956: ribosomal protein S10 [K02946]
AciX9_2929: 30S ribosomal protein S11 [K02948]
AciX9_2960: ribosomal protein S12 [K02950]
AciX9_2930: 30S ribosomal protein S13 [K02952]
AciX9_2942: ribosomal protein S14 [K02954]
AciX9_2336: ribosomal protein S15 [K02956]
AciX9_2135: ribosomal protein S16 [K02959]
AciX9_2946: 30S ribosomal protein S17 [K02961]
AciX9_0323: ribosomal protein S18 [K02963]
AciX9_2951: ribosomal protein S19 [K02965]
AciX9_2975: ribosomal protein S20 [K02968]
AciX9_3417: ribosomal protein S21 [K02970]
AciX9_0926: ribosomal protein L1 [K02863]
AciX9_2952: ribosomal protein L2 [K02886]
AciX9_2955: 50S ribosomal protein L3 [K02906]
AciX9_2954: ribosomal protein L4/L1e [K02926]
AciX9_2943: ribosomal protein L5 [K02931]
AciX9_2940: ribosomal protein L6 [K02933]
AciX9_0928: ribosomal protein L7/L12 [K02935]
AciX9_0324: ribosomal protein L9 [K02939]
AciX9_0927: ribosomal protein L10 [K02864]
AciX9_0922: ribosomal protein L11 [K02867]
AciX9_3055: ribosomal protein L13 [K02871]
AciX9_2945: ribosomal protein L14 [K02874]
AciX9_2936: ribosomal protein L15 [K02876]
AciX9_2948: ribosomal protein L16 [K02878]
AciX9_2925: ribosomal protein L17 [K02879]
AciX9_2939: ribosomal protein L18 [K02881]
AciX9_2131: ribosomal protein L19 [K02884]
AciX9_3397: ribosomal protein L20 [K02887]
AciX9_3705: ribosomal protein L21 [K02888]
AciX9_2950: ribosomal protein L22 [K02890]
AciX9_2953: Ribosomal protein L25/L23 [K02892]
AciX9_2944: ribosomal protein L24 [K02895]
AciX9_0320: ribosomal 5S rRNA E-loop binding protein Ctc/L25/TL5 [K02897]
AciX9_3706: ribosomal protein L27 [K02899]
AciX9_3688: ribosomal protein L28 [K02902]
AciX9_2947: ribosomal protein L29 [K02904]
AciX9_2937: ribosomal protein L30 [K02907]
AciX9_3486: ribosomal protein L31 [K02909]
AciX9_3457: ribosomal protein L32 [K02911]
AciX9_0919: ribosomal protein L33 [K02913]
AciX9_3789: ribosomal protein L34 [K02914]
AciX9_3398: ribosomal protein L35 [K02916]
AciX9_2931: ribosomal protein L36 [K02919]
AciX9_R0047: 16S ribosomal RNA [K01977]
AciX9_R0044: 23S ribosomal RNA [K01980]
AciX9_R0043: 5S ribosomal RNA [K01985]
